Pectin biosynthesis in Prunus yedoensis var. nudiflora

Class: Glycan metabolism. Proteins placed by automatic annotation (unreviewed entries).

Other members. Genes: Pyn_14375 (A0A314UXB6), Pyn_03689 (A0A314XIJ8), Pyn_24555 (A0A314Y0W1), Pyn_33049 (A0A314Y5E3), Pyn_17327 (A0A314YBC3), Pyn_24554 (A0A314YBM5), Pyn_39227 (A0A314YEY8), Pyn_15498 (A0A314YGU0), Pyn_21457 (A0A314YLK2), Pyn_07631 (A0A314YRB6), Pyn_04019 (A0A314Z2Q0), Pyn_07170 (A0A314Z3W6), Pyn_08114 (A0A314Z530), Pyn_39337 (A0A314Z6X7), Pyn_08601 (A0A314ZG93), Pyn_17037 (A0A314ZH50), Pyn_39336 (A0A314ZKG2)
